Oxidative phosphorylation in Pseudolysobacter antarcticus

Class: Energy metabolism. Proteins placed by automatic annotation (unreviewed entries).

Member: cytochrome-c oxidase (EC 7.1.1.9). Genes: ctaD (ELE36_18525, A0A411HP53)
  4 Fe(II)-[cytochrome c] + O2 + 8 H(+)(in) = 4 Fe(III)-[cytochrome c] + 2 H2O + 4 H(+)(out) [RHEA:11436]
